EMBL GEMs Lysobacter enzymogenes C3: Citric Acid Cycle
Organism: Lysobacter enzymogenes C3
12 reactions and 14 genes.
The model file names no subsystems; reactions are grouped by the subsystem or pathway that their identifiers have in BiGG, VMH, KEGG or MetaCyc, so a group may be only a fragment of its pathway.

reaction | equation | compartment | EC | gene rule | PMID
AKGDb: Oxoglutarate dehydrogenase (dihydrolipoamide S-succinyltransferase) | Coenzyme A + S Succinyldihydrolipoamide -> Succinyl-CoA + Dihydrolipoamide | cytosol | 2.3.1.61 | WP_057947767.1 | -
SUCOAS: Succinyl-CoA synthetase (ADP-forming) | ATP + Coenzyme A + Succinate <-> ADP + Phosphate + Succinyl-CoA | cytosol | 6.2.1.5 | WP_057948791.1 and WP_057948792.1 | -
FUM: Fumarase | Fumarate + H2O <-> L-Malate | cytosol | 4.2.1.2 | WP_057948021.1 or WP_082644488.1 | -
MDH: Malate dehydrogenase | L-Malate + Nicotinamide adenine dinucleotide <-> H+ + Nicotinamide adenine dinucleotide - reduced + Oxaloacetate | cytosol | 1.1.1.37 | WP_057948517.1 | -
CS: Citrate synthase | Acetyl-CoA + H2O + Oxaloacetate -> Citrate + Coenzyme A + H+ | cytosol | 2.3.3.3 | WP_082644810.1 | -
ACONT: Aconitase | Citrate <-> Isocitrate | cytosol | 4.2.1.3 | WP_057947428.1 or WP_057947431.1 | -
ACONTb: Aconitase (half-reaction B, Isocitrate hydro-lyase) | Cis-Aconitate + H2O <-> Isocitrate | cytosol | 4.2.1.3 | WP_057947428.1 or WP_057947431.1 | -
ICDHyr: Isocitrate dehydrogenase (NADP) | Isocitrate + Nicotinamide adenine dinucleotide phosphate <-> 2-Oxoglutarate + CO2 + Nicotinamide adenine dinucleotide phosphate - reduced | cytosol | 1.1.1.42 | WP_057949768.1 | -
AKGDH: 2-Oxogluterate dehydrogenase | 2-Oxoglutarate + Coenzyme A + Nicotinamide adenine dinucleotide -> CO2 + Nicotinamide adenine dinucleotide - reduced + Succinyl-CoA | cytosol | 2.3.1.61 | (WP_057946208.1 and WP_057947766.1 and WP_057947767.1) or (WP_057947766.1 and WP_057947767.1 and WP_057947768.1) | -
ACONTa: Aconitase (half-reaction A, Citrate hydro-lyase) | Citrate <-> Cis-Aconitate + H2O | cytosol | 4.2.1.3 | WP_057947428.1 or WP_057947431.1 | -
MDH2: Malate dehydrogenase (ubiquinone 8 as acceptor) | L-Malate + Ubiquinone-8 -> Oxaloacetate + Ubiquinol-8 | cytosol | - | WP_057947514.1 | -
MDH3: Malate dehydrogenase (menaquinone 8 as acceptor) | L-Malate + Menaquinone 8 -> Menaquinol 8 + Oxaloacetate | cytosol | - | WP_057947514.1 | -

Genes: WP_057947428.1, WP_057947431.1, WP_057947767.1, WP_057946208.1, WP_057947766.1, WP_057947768.1, WP_082644810.1, WP_057948021.1, WP_082644488.1, WP_057949768.1, WP_057948517.1, WP_057947514.1, WP_057948791.1, WP_057948792.1